Serine biosynthesis in Nocardiopsis alba ATCC BAA-2165

Genome GCF_000294515.1 (Actinomycetota); 4 of 4 orthologous groups present.

- SerA, Phosphoglycerate dehydrogenase (COG0111; EC 1.1.1.95): B005_RS09405 (WP_014912812.1, 342 aa), B005_RS13600 (WP_014910056.1, 529 aa), B005_RS15765 (WP_014911568.1, 305 aa)
  (2R)-3-phosphoglycerate + NAD(+) = 3-phosphooxypyruvate + NADH + H(+)
- SerC, Phosphoserine aminotransferase (COG1932; EC 2.6.1.52): B005_RS06075 (WP_014913366.1, 373 aa)
  (1) O-phospho-L-serine + 2-oxoglutarate = 3-phosphooxypyruvate + L-glutamate. (2) 4-(phosphooxy)-L-threonine + 2-oxoglutarate = (R)-3-hydroxy-2-oxo-4-phosphooxybutanoate + L-glutamate
- SerB, Phosphoserine phosphatase (COG0560; EC 3.1.3.3): B005_RS06955 (WP_014912502.1, 268 aa), B005_RS08245 (WP_014912366.1, 403 aa), B005_RS19280 (WP_014910334.1, 254 aa), B005_RS22645 (WP_014911010.1, 213 aa)
  (1) O-phospho-L-serine + H2O = L-serine + phosphate. (2) O-phospho-D-serine + H2O = D-serine + phosphate
- GlyA, Glycine/serine hydroxymethyltransferase (COG0112; EC 2.1.2.1): B005_RS14940 (WP_014910632.1, 422 aa)
  (6R)-5,10-methylene-5,6,7,8-tetrahydrofolate + glycine + H2O = (6S)-5,6,7,8-tetrahydrofolate + L-serine
